Protein modification > glycosylation > N-linked glycosylation > complex N-glycan maturation > class-II glucosidase II heterodimer
Oryza sativa ssp. japonica, MapMan bin assignment (PLAZA 5.0)

Identifier: 18.1.1.6.2
Parent bin: Protein modification > glycosylation > N-linked glycosylation > complex N-glycan maturation
Child terms with annotated genes: Protein modification > glycosylation > N-linked glycosylation > complex N-glycan maturation > class-II glucosidase II heterodimer > subunit alpha (1); Protein modification > glycosylation > N-linked glycosylation > complex N-glycan maturation > class-II glucosidase II heterodimer > subunit beta (1)

Protein modification > glycosylation > N-linked glycosylation > complex N-glycan maturation > class-II glucosidase II heterodimer > subunit alpha (1):
- LOC4332068 (probable glucan 1,3-alpha-glucosidase)

Protein modification > glycosylation > N-linked glycosylation > complex N-glycan maturation > class-II glucosidase II heterodimer > subunit beta (1):
- LOC4324264 (glucosidase 2 subunit beta-like)
